Organism: Xylophilus ampelinus. Proteins placed by automatic annotation (unreviewed entries).

Other members. Genes: DFQ15_102141 (A0A318SLN8)

Pathway: siroheme biosynthesis (porphyrin-containing compound metabolism) in Xylophilus ampelinus.
